Organism: Niabella ginsenosidivorans. Proteins placed by automatic annotation (unreviewed entries).

Member: tRNA (guanine(46)-N(7))-methyltransferase (EC 2.1.1.33). Genes: trmB (A8C56_21790, A0A1A9I980)
  guanosine(46) in tRNA + S-adenosyl-L-methionine = N(7)-methylguanosine(46) in tRNA + S-adenosyl-L-homocysteine [RHEA:42708]

Pathway: N(7)-methylguanine-tRNA biosynthesis (trna modification) in Niabella ginsenosidivorans.
